Oxidative Phosphorylation in Lactobacillus cacaonum DSM 21116
Subsystem of EMBL GEMs Lactobacillus cacaonum DSM 21116, a genome-scale metabolic model of Lactobacillus cacaonum DSM 21116. It holds 11 reactions and 13 genes.
The model file names no subsystems; reactions are grouped by the subsystem or pathway that their identifiers have in BiGG, VMH, KEGG or MetaCyc, so a group may be only a fragment of its pathway.

reaction | equation | compartment | EC | gene rule | PMID
CA2abc: Calcium transport via ABC system | ATP [cytosol] + H2O [cytosol] + Calcium [extracellular space] => ADP [cytosol] + Calcium [cytosol] + H+ [cytosol] + Phosphate [cytosol] | several | 3.6.3.8 | WP_057829772.1 or WP_057829779.1 | -
G3PD5: Glycerol-3-phosphate dehydrogenase (ubiquinone-8) | Glycerol 3-phosphate + Ubiquinone-8 => Dihydroxyacetone phosphate + Ubiquinol-8 | cytosol | - | WP_057828198.1 | -
G3PD6: Glycerol-3-phosphate dehydrogenase (menaquinone-8) | Glycerol 3-phosphate + Menaquinone 8 => Dihydroxyacetone phosphate + Menaquinol 8 | cytosol | - | WP_057828198.1 | -
LDH_D2: D-lactate dehydrogenase | D-Lactate + Ubiquinone-8 => Pyruvate + Ubiquinol-8 | cytosol | - | WP_057828508.1 | -
POX: Pyruvate oxidase | H2O + Pyruvate + Ubiquinone-8 => Acetate + CO2 + Ubiquinol-8 | cytosol | - | WP_057829784.1 | -
L_LACD2: L-Lactate dehydrogenase (ubiquinone) | L-Lactate + Ubiquinone-8 => Pyruvate + Ubiquinol-8 | cytosol | 1.1.2.3 | WP_057828211.1 and WP_057828212.1 and WP_057828213.1 | -
L_LACD3: L-Lactate dehydrogenase (menaquinone) | L-Lactate + Menaquinone 8 => Menaquinol 8 + Pyruvate | cytosol | 1.1.2.3 | WP_057828211.1 and WP_057828212.1 and WP_057828213.1 | -
NADPHQR2: NADPH Quinone Reductase (Ubiquinone-8) | H+ + NADPH + Ubiquinone-8 => NADP+ + Ubiquinol-8 | cytosol | - | WP_057829775.1 | -
TRDR: Thioredoxin reductase (NADPH) | H+ + NADPH + Oxidized thioredoxin => NADP+ + Reduced thioredoxin | cytosol | 1.8.1.9 | WP_057828811.1 or WP_057828838.1 or WP_057829404.1 or WP_057829618.1 | -
G3PD7: Glycerol-3-phosphate dehydrogenase (demethylmenaquinone-8) | 2-Demethylmenaquinone 8 + Glycerol 3-phosphate => 2-Demethylmenaquinol 8 + Dihydroxyacetone phosphate | cytosol | 1.1.99.5 | WP_057828198.1 | -
TMAOR2e: Trimethylamine N-oxide reductase (demethylmenaquinol 8) | 2-Demethylmenaquinol 8 [cytosol] + H+ [extracellular space] + Trimethylamine N-oxide [extracellular space] => 2-Demethylmenaquinone 8 [cytosol] + H2O [extracellular space] + Trimethylamine [extracellular space] | several | - | - | -

Genes: WP_057829772.1, WP_057829779.1, WP_057828198.1, WP_057828508.1, WP_057828211.1, WP_057828212.1, WP_057828213.1, WP_057829775.1, WP_057829784.1, WP_057828811.1, WP_057828838.1, WP_057829404.1, WP_057829618.1